Regulon: F511_04620 targets
Species: Dorcoceras hygrometricum
Database: PlantRegMap
Method: promoter motif matches that lie in conserved elements or pass the FunTFBS conservation filter

Targets with a functional binding site (FunTFBS) (12):
F511_06345, F511_10510, F511_14325, F511_16848, F511_18783, F511_21398, F511_21636, F511_22777, F511_27053, F511_32142, F511_39786, F511_41816

Targets with a motif in a conserved element (105):
F511_00467, F511_00551, F511_00976, F511_01112, F511_01946, F511_02357, F511_02456, F511_02471, F511_03229, F511_03599, F511_03724, F511_03941, F511_04078, F511_04167, F511_04276, F511_04444, F511_04981, F511_05734, F511_05930, F511_07237, F511_07369, F511_07399, F511_08410, F511_08436, F511_09176,
F511_09213, F511_09857, F511_10145, F511_10707, F511_10789, F511_11531, F511_11539, F511_11976, F511_12040, F511_13185, F511_14769, F511_15704, F511_16421, F511_16496, F511_16597, F511_16884, F511_17581, F511_18102, F511_18358, F511_18581, F511_18855, F511_19149, F511_20529, F511_20688, F511_20694,
F511_20857, F511_21423, F511_21695, F511_21753, F511_22047, F511_22387, F511_22505, F511_23244, F511_24506, F511_25353, F511_25360, F511_25569, F511_25937, F511_26107, F511_26415, F511_26882, F511_27193, F511_27263, F511_27292, F511_27566, F511_27719, F511_28035, F511_28079, F511_28211, F511_28306,
F511_29515, F511_30417, F511_30488, F511_30515, F511_30792, F511_31272, F511_32069, F511_32879, F511_33249, F511_33525, F511_33711, F511_33992, F511_34518, F511_34541, F511_35285, F511_36062, F511_36110, F511_36372, F511_36398, F511_37214, F511_37502, F511_38081, F511_38361, F511_38607, F511_38864,
F511_39887, F511_40200, F511_41827, F511_41937, F511_42207
